Organism: Plantactinospora BB1, genome GCF_003030385.1 (Actinomycetota); 12 of 18 orthologous groups of one pathway present.

- Pgi, Glucose-6-phosphate isomerase (COG0166; EC 5.3.1.9): C6W10_RS33645 (WP_234358977.1, 558 aa)
  alpha-D-glucose 6-phosphate = beta-D-fructose 6-phosphate
- OxdD, Oxalate decarboxylase/archaeal phosphoglucose isomerase (COG2140; EC 5.3.1.9): C6W10_RS18550 (WP_107259160.1, 382 aa), C6W10_RS35590 (WP_199853806.1, 198 aa)
  alpha-D-glucose 6-phosphate = beta-D-fructose 6-phosphate
- PfkA, 6-phosphofructokinase, ATP- or PPi-dependent (COG0205; EC 2.7.1.11;EC 2.7.1.90): C6W10_RS26665 (WP_107261528.1, 342 aa)
  beta-D-fructose 6-phosphate + ATP = beta-D-fructose 1,6-bisphosphate + ADP + H(+); beta-D-fructose 6-phosphate + diphosphate = beta-D-fructose 1,6-bisphosphate + phosphate + H(+)
- RbsK, 6-phosphofructokinase, ribokinase family (COG0524; EC 2.7.1.11): C6W10_RS02295 (WP_107256129.1, 339 aa), C6W10_RS03410 (WP_234361598.1, 318 aa), C6W10_RS04010 (WP_234361605.1, 326 aa), C6W10_RS12270 (WP_107258174.1, 365 aa), C6W10_RS12980 (WP_107263904.1, 299 aa), C6W10_RS13030 (WP_107258301.1, 319 aa), C6W10_RS15110 (WP_107258631.1, 316 aa), C6W10_RS26885 (WP_107261589.1, 324 aa), C6W10_RS33320 (WP_107263014.1, 312 aa)
  beta-D-fructose 6-phosphate + ATP = beta-D-fructose 1,6-bisphosphate + ADP + H(+)
- Fba, Fructose bisphosphate aldolase, class II (COG0191; EC 4.1.2.13): C6W10_RS16600 (WP_107258861.1, 276 aa), C6W10_RS30945 (WP_107262625.1, 342 aa)
  beta-D-fructose 1,6-bisphosphate = D-glyceraldehyde 3-phosphate + dihydroxyacetone phosphate
- FbaB, Fructose bisphosphate aldolase, class IA (COG1830; EC 4.1.2.13): C6W10_RS36210 (WP_107263465.1, 294 aa)
  beta-D-fructose 1,6-bisphosphate = D-glyceraldehyde 3-phosphate + dihydroxyacetone phosphate
- TpiA, Triosephosphate isomerase (COG0149; EC 5.3.1.1): C6W10_RS33675 (WP_107264499.1, 254 aa)
  D-glyceraldehyde 3-phosphate = dihydroxyacetone phosphate
- GapA, Glyceraldehyde-3-phosphate dehydrogenase (COG0057; EC 1.2.1.12): C6W10_RS33685 (WP_107263067.1, 334 aa)
  D-glyceraldehyde 3-phosphate + phosphate + NAD(+) = (2R)-3-phospho-glyceroyl phosphate + NADH + H(+)
- Pgk, 3-phosphoglycerate kinase (COG0126; EC 2.7.2.3): C6W10_RS33680 (WP_107263066.1, 399 aa)
  (2R)-3-phosphoglycerate + ATP = (2R)-3-phospho-glyceroyl phosphate + ADP
- GpmA, Phosphoglycerate mutase, BPG-dependent (COG0588; EC 5.4.2.11): C6W10_RS08600 (WP_107257609.1, 267 aa)
  (2R)-2-phosphoglycerate = (2R)-3-phosphoglycerate
- Eno, Enolase (COG0148; EC 4.2.1.11): C6W10_RS23795 (WP_107260652.1, 427 aa)
  (2R)-2-phosphoglycerate = phosphoenolpyruvate + H2O
- PykF, Pyruvate kinase (COG0469; EC 2.7.1.40): C6W10_RS25595 (WP_107261170.1, 483 aa)
  pyruvate + ATP = phosphoenolpyruvate + ADP + H(+)
Not found in this genome: Glk (COG0837), Hxk (COG5026), Pfk2 (COG4809), Fba1 (COG3588), GpmI (COG0696), ApgM (COG3635)

Pathway or system: Glycolysis.
